# Regulation of lipolysis in adipocytes - Mesocricetus auratus (golden hamster)
KEGG pathway maua04923
Organism: Mesocricetus auratus (golden hamster) (Eukaryotes > Animals > Mammals > Rodents)
The steps and any description are KEGG's general ones. This genome's genes are matched to them by orthology.
Class: Organismal Systems > Endocrine system

[Interactions and regulation (reference wiring, genes placed by orthology)]
Corticosterone indirectly induces expression of Pnpla2.
Pnpla2 binds Abhd5.
Tshb/Cga activates Tshr.
Tshr activates Gnas/101834284 [GNAS].
Gnas/101834284 [GNAS] activates Adcy1 group (Adcy1, Adcy2, Adcy3, Adcy4, Adcy5, Adcy6, Adcy7, Adcy8, Adcy9).
Adcy1 group activates 3',5'-Cyclic AMP.
3',5'-Cyclic AMP activates Prkaca/Prkacb.
Prkaca/Prkacb activates Plin1 and Lipe by phosphorylation.
L-Adrenaline activates Adrb1/Adrb2/Adrb3.
Adrb1/Adrb2/Adrb3 activates Gnas/101834284 [GNAS].
L-Noradrenaline activates Adrb1/Adrb2/Adrb3.
Cidec binds Plin1.
Fabp9/Fabp4 binds Fatty acid.
Nppa activates Npr1.
Npr1 activates 3',5'-Cyclic GMP.
3',5'-Cyclic GMP activates Prkg1/Prkg2.
Prkg1/Prkg2 activates Plin1 and Lipe by phosphorylation.
Ins activates Insr/121134754 [INSR].
Insr/121134754 [INSR] activates Irs1 group (Irs1, Irs2, Irs4, 101835091 [IRS3]).
Insr/121134754 [INSR] indirectly activates 101830643 [PLA2G16].
Insr/121134754 [INSR] indirectly represses expression of Pnpla2.
101830643 [PLA2G16] activates Arachidonate.
Irs1 group activates Pik3cb group (Pik3cb, Pik3cd, Pik3ca, Pik3r2, Pik3r1, 101831400 [PIK3R1_2_3]).
Pik3cb group indirectly activates Akt1/Akt3/Akt2.
Akt1/Akt3/Akt2 activates Pde3b.
Adenosine activates Adora1.
Adora1 activates Gnai1/Gnai3/Gnai2.
Gnai1/Gnai3/Gnai2 inhibits Adcy1 group.
Prostaglandin E2 activates Ptger3.
Ptger3 activates Gnai1/Gnai3/Gnai2.
Npy activates Npy1r.
Npy1r activates Gnai1/Gnai3/Gnai2.

[Genes]
Ptgs1 (101832135): prostaglandin G/H synthase 1 [K00509; EC 1.14.99.1]
Pik3cb (101823280): phosphatidylinositol 4,5-bisphosphate 3-kinase catalytic subunit beta isoform [K00922; EC 2.7.1.153]
Pik3cd (101828739): phosphatidylinositol 4,5-bisphosphate 3-kinase catalytic subunit delta isoform isoform X4 [K00922; EC 2.7.1.153]
Pik3ca (101843471): phosphatidylinositol 4,5-bisphosphate 3-kinase catalytic subunit alpha isoform [K00922; EC 2.7.1.153]
Mgll (101834094): monoglyceride lipase isoform X1 [K01054; EC 3.1.1.23]
Pik3r2 (101829045): phosphatidylinositol 3-kinase regulatory subunit beta isoform X2 [K02649]
101831400: phosphatidylinositol 3-kinase regulatory subunit gamma isoform X1 [K02649]
Pik3r1 (101835039): phosphatidylinositol 3-kinase regulatory subunit alpha isoform X1 [K02649]
Adrb1 (101830640): beta-1 adrenergic receptor [K04141]
Adrb2 (101836719): beta-2 adrenergic receptor [K04142]
Adrb3 (101825029): beta-3 adrenergic receptor isoform X1 [K04143]
Npy1r (101838563): neuropeptide Y receptor type 1 [K04204]
Tshr (101843573): thyrotropin receptor [K04249]
Ptger3 (101837737): prostaglandin E2 receptor EP3 subtype isoform X1 [K04260]
Adora1 (101823380): adenosine receptor A1 isoform X1 [K04265]
Prkaca (101840885): cAMP-dependent protein kinase catalytic subunit alpha isoform X1 [K04345; EC 2.7.11.11]
Prkacb (101841299): cAMP-dependent protein kinase catalytic subunit beta isoform X1 [K04345; EC 2.7.11.11]
Akt1 (101825464): RAC-alpha serine/threonine-protein kinase [K04456; EC 2.7.11.1]
Akt3 (101840296): RAC-gamma serine/threonine-protein kinase [K04456; EC 2.7.11.1]
Akt2 (101842312): RAC-beta serine/threonine-protein kinase isoform X1 [K04456; EC 2.7.11.1]
Ins (101823595): insulin [K04526]
121134754: LOW QUALITY PROTEIN: insulin receptor-like [K04527; EC 2.7.10.1]
Insr (121136483): insulin receptor [K04527; EC 2.7.10.1]
Gnai1 (101828746): guanine nucleotide-binding protein G(i) subunit alpha-1 [K04630]
Gnai3 (101831676): guanine nucleotide-binding protein G(i) subunit alpha-3 [K04630]
Gnai2 (101832028): guanine nucleotide-binding protein G(i) subunit alpha-2 [K04630]
101834284: neuroendocrine secretory protein 55 [K04632]
Gnas (101834728): guanine nucleotide-binding protein G(s) subunit alpha [K04632]
Npy (101841245): pro-neuropeptide Y [K05232]
Tshb (101830447): thyrotropin subunit beta [K05251]
Irs2 (101839047): LOW QUALITY PROTEIN: insulin receptor substrate 2 [K07187]
Lipe (101825806): hormone-sensitive lipase isoform X3 [K07188; EC 3.1.1.79]
Prkg1 (101826743): cGMP-dependent protein kinase 1 isoform X1 [K07376; EC 2.7.11.12]
Adcy1 (101822607): adenylate cyclase type 1 [K08041; EC 4.6.1.1]
Adcy2 (101836580): adenylate cyclase type 2 isoform X2 [K08042; EC 4.6.1.1]
Adcy3 (101844476): LOW QUALITY PROTEIN: adenylate cyclase type 3 [K08043; EC 4.6.1.1]
Adcy4 (101841504): adenylate cyclase type 4 [K08044; EC 4.6.1.1]
Adcy5 (101827234): adenylate cyclase type 5 [K08045; EC 4.6.1.1]
Adcy6 (101835563): LOW QUALITY PROTEIN: adenylate cyclase type 6 [K08046; EC 4.6.1.1]
Adcy7 (101839314): adenylate cyclase type 7 isoform X2 [K08047; EC 4.6.1.1]
Adcy8 (101827170): adenylate cyclase type 8 isoform X1 [K08048; EC 4.6.1.1]
Adcy9 (101842546): adenylate cyclase type 9 isoform X2 [K08049; EC 4.6.1.1]
Cga (101835965): glycoprotein hormones alpha chain precursor [K08522]
Fabp9 (101840783): fatty acid-binding protein 4, adipocyte [K08753]
Fabp4 (101841052): fatty acid-binding protein 4, adipocyte [K08753]
Plin1 (101824545): perilipin-1 [K08768]
Aqp7 (101837538): aquaporin-7 isoform X1 [K08771]
Ptgs2 (101823908): prostaglandin G/H synthase 2 [K11987; EC 1.14.99.1]
Npr1 (101827695): atrial natriuretic peptide receptor 1 isoform X1 [K12323; EC 4.6.1.2]
Nppa (101838783): natriuretic peptides A [K12334]
Pde3b (101837973): cGMP-inhibited 3',5'-cyclic phosphodiesterase B [K13296; EC 3.1.4.17]
Abhd5 (101834576): 1-acylglycerol-3-phosphate O-acyltransferase ABHD5 isoform X1 [K13699; EC 2.3.1.51]
Irs1 (101832053): insulin receptor substrate 1 [K16172]
Pnpla2 (101835287): patatin-like phospholipase domain-containing protein 2 [K16816; EC 3.1.1.3]
101830643: phospholipase A and acyltransferase 3 [K16817; EC 3.1.1.32, 3.1.1.4]
101835091: insulin receptor substrate 1 [K17445]
Irs4 (101840584): LOW QUALITY PROTEIN: insulin receptor substrate 4 [K17446]
Prkg2 (101827998): cGMP-dependent protein kinase 2 isoform X1 [K19477; EC 2.7.11.12]
Cidec (101829048): cell death activator CIDE-C [K25878]
